FAD biosynthesis in Halosimplex pelagicum

Class: Cofactor biosynthesis. Proteins placed by automatic annotation (unreviewed entries).

Sub-pathway: FAD from FMN
Step 1 of 1: FAD synthase (EC 2.7.7.2). Genes: ribL (HZS54_14590, A0A7D5TUY6)
  FMN + ATP + H(+) = FAD + diphosphate [RHEA:17237]
